Pathway: Chloroalkane and chloroalkene degradation - Pseudosulfitobacter pseudonitzschiae
KEGG pathway spse00625
Organism: Pseudosulfitobacter pseudonitzschiae (Prokaryotes > Bacteria > Alphaproteobacteria > Pseudosulfitobacter)
Derived from the reference map by orthology, which does not show that the pathway is active here.
Class: Metabolism > Xenobiotics biodegradation and metabolism

Reactions
Chloroacetaldehyde => Chloroacetic acid. Chloroacetaldehyde + NAD+ + H2O <=> Chloroacetic acid + NADH + H+ (R05286, EC 1.2.1.3). Catalysed by aldehyde dehydrogenase (NAD+): ald (SULPSESMR1_02237), aldA (SULPSESMR1_02910), ald (SULPSESMR1_02934), betB (SULPSESMR1_03143), alkH (SULPSESMR1_04193).
Chloroacetic acid => Glycolate. Chloroacetic acid + H2O <=> Glycolate + Hydrochloric acid (R05287, EC 3.8.1.2, 3.8.1.3). Catalysed by 2-haloacid dehalogenase: SULPSESMR1_02311; haloacetate dehalogenase: dehH1 (SULPSESMR1_01227).
trans-3-Chloro-2-propene-1-ol => trans-3-Chloroallyl aldehyde. trans-3-Chloro-2-propene-1-ol + NAD+ <=> trans-3-Chloroallyl aldehyde + NADH + H+ (R05233, EC 1.1.1.1). Catalysed by S-(hydroxymethyl)glutathione dehydrogenase / alcohol dehydrogenase: flhA (SULPSESMR1_00568), flhA (SULPSESMR1_04289); alcohol dehydrogenase, propanol-preferring: adh (SULPSESMR1_04142).
trans-3-Chloroallyl aldehyde => trans-3-Chloroacrylic acid. trans-3-Chloroallyl aldehyde + H2O <=> trans-3-Chloroacrylic acid + 2 H+ (R05237, EC 1.2.1.3). Catalysed by aldehyde dehydrogenase (NAD+): ald, aldA, betB, alkH.
cis-3-Chloro-2-propene-1-ol => cis-3-Chloroallyl aldehyde. cis-3-Chloro-2-propene-1-ol + NAD+ <=> cis-3-Chloroallyl aldehyde + NADH + H+ (R05234, EC 1.1.1.1). Catalysed by S-(hydroxymethyl)glutathione dehydrogenase / alcohol dehydrogenase: flhA; alcohol dehydrogenase, propanol-preferring: adh.
cis-3-Chloroallyl aldehyde => cis-3-Chloroacrylic acid. cis-3-Chloroallyl aldehyde + H2O <=> cis-3-Chloroacrylic acid + 2 H+ (R05238, EC 1.2.1.3). Catalysed by aldehyde dehydrogenase (NAD+): ald, aldA, betB, alkH.
